Regulon: Aco015133 targets
Species: Ananas comosus
Database: PlantRegMap
Method: promoter scan with the factor's binding motif, no further support

Genes with the motif in their promoter (346):
Aco000463, Aco000574, Aco000623, Aco000631, Aco000669, Aco000720, Aco000733, Aco001055, Aco001114, Aco001121, Aco001242, Aco001252, Aco001269, Aco001282, Aco001323, Aco001367, Aco001402, Aco001459, Aco001526, Aco001564, Aco001601, Aco001740, Aco001798, Aco001806, Aco001809,
Aco001964, Aco002013, Aco002045, Aco002142, Aco002175, Aco002217, Aco002225, Aco002232, Aco002273, Aco002300, Aco002305, Aco002327, Aco002338, Aco002372, Aco002528, Aco002573, Aco002673, Aco002739, Aco002744, Aco002804, Aco002934, Aco002953, Aco002964, Aco003153, Aco003218,
Aco003222, Aco003257, Aco003356, Aco003367, Aco003370, Aco003499, Aco003528, Aco003569, Aco003579, Aco003678, Aco003848, Aco003886, Aco003887, Aco003971, Aco004031, Aco004085, Aco004099, Aco004189, Aco004210, Aco004228, Aco004291, Aco004324, Aco004329, Aco004364, Aco004511,
Aco004555, Aco004659, Aco004863, Aco005115, Aco005335, Aco005364, Aco005538, Aco005578, Aco005819, Aco005854, Aco005895, Aco006056, Aco006205, Aco006210, Aco006228, Aco006258, Aco006293, Aco006314, Aco006350, Aco006411, Aco006446, Aco006589, Aco006693, Aco006973, Aco007037,
Aco007419, Aco007435, Aco007449, Aco007454, Aco007485, Aco007541, Aco007671, Aco007981, Aco007984, Aco008180, Aco008261, Aco008278, Aco008391, Aco008508, Aco008518, Aco008540, Aco008575, Aco008740, Aco008892, Aco009027, Aco009110, Aco009116, Aco009125, Aco009192, Aco009370,
Aco009394, Aco009419, Aco009507, Aco009520, Aco009534, Aco009818, Aco009954, Aco010143, Aco010245, Aco010266, Aco010502, Aco010530, Aco010563, Aco010675, Aco010699, Aco011119, Aco011223, Aco011379, Aco011380, Aco011408, Aco011516, Aco011794, Aco011797, Aco011879, Aco011904,
Aco011913, Aco011996, Aco012009, Aco012289, Aco012454, Aco012534, Aco012547, Aco012625, Aco012636, Aco012644, Aco012856, Aco013005, Aco013064, Aco013132, Aco013364, Aco013470, Aco013475, Aco013493, Aco013500, Aco013660, Aco013666, Aco014035, Aco014097, Aco014215, Aco014270,
Aco014272, Aco014354, Aco014745, Aco014812, Aco014858, Aco014863, Aco015049, Aco015220, Aco015340, Aco015462, Aco015686, Aco016007, Aco016027, Aco016029, Aco016114, Aco016175, Aco016255, Aco016264, Aco016276, Aco016351, Aco016396, Aco016486, Aco016535, Aco016808, Aco016889,
Aco017023, Aco017064, Aco017339, Aco017369, Aco017556, Aco017662, Aco017765, Aco017766, Aco017769, Aco017902, Aco018059, Aco018349, Aco018368, Aco018522, Aco018627, Aco018633, Aco018810, Aco018885, Aco018905, Aco018942, Aco018946, Aco019071, Aco019133, Aco019159, Aco019186,
Aco019208, Aco019233, Aco019347, Aco019473, Aco019604, Aco019861, Aco019974, Aco020011, Aco020180, Aco020227, Aco020246, Aco020286, Aco020396, Aco020559, Aco020694, Aco020733, Aco020763, Aco020837, Aco021018, Aco021261, Aco021283, Aco021335, Aco021366, Aco021408, Aco021464,
Aco021497, Aco021510, Aco021531, Aco021767, Aco021791, Aco021811, Aco021980, Aco022001, Aco022099, Aco022104, Aco022121, Aco022141, Aco022334, Aco022358, Aco022898, Aco022989, Aco022995, Aco023044, Aco023062, Aco023265, Aco023281, Aco023463, Aco023681, Aco023694, Aco023859,
Aco023986, Aco023993, Aco024151, Aco024278, Aco025125, Aco025367, Aco025642, Aco025756, Aco025776, Aco025886, Aco025942, Aco026012, Aco026097, Aco026164, Aco026190, Aco026347, Aco026450, Aco026546, Aco026680, Aco026841, Aco026860, Aco026940, Aco026942, Aco027020, Aco027107,
Aco027129, Aco027165, Aco027324, Aco027386, Aco027467, Aco027616, Aco027619, Aco028096, Aco028213, Aco028245, Aco028356, Aco028386, Aco028400, Aco028456, Aco028547, Aco028677, Aco028709, Aco028723, Aco028883, Aco028902, Aco028974, Aco028996, Aco029057, Aco029153, Aco029725,
Aco029745, Aco029864, Aco029934, Aco029944, Aco029986, Aco030030, Aco030192, Aco030217, Aco030354, Aco030417, Aco030427, Aco030506, Aco030770, Aco030897, Aco031015, Aco031280, Aco031351, Aco031597, Aco031615, Aco031802, Aco031860
